One subsystem of EMBL GEMs Thermotoga neapolitana DSM 4359, a genome-scale metabolic model of Thermotoga neapolitana DSM 4359: 4 reactions and 4 genes.
The model file names no subsystems; reactions are grouped by the subsystem or pathway that their identifiers have in BiGG, VMH, KEGG or MetaCyc, so a group may be only a fragment of its pathway.

1. DCMP deaminase, EC 3.5.4.12
   DCMP + H+ + H2O <-> DUMP + Ammonium  (cytosol)
   Genes: WP_038066434.1

2. Thymidylate synthase (FAD dependent), EC 2.1.1.148
   DUMP + H+ + 5,10-Methylenetetrahydrofolate + NADPH -> DTMP + NADP+ + 5,6,7,8-Tetrahydrofolate  (cytosol)
   Genes: WP_015918735.1

3. Nucleoside-triphosphatase (UTP), EC 3.6.1.5
   H2O + UTP -> H+ + Phosphate + UDP  (cytosol)
   Genes: WP_038066873.1

4. Pyrimidine-nucleoside phosphorylase (cytosine), EC 2.4.2.2
   Cytosine + Alpha-D-Ribose 1-phosphate -> Cytidine + Phosphate  (cytosol)
   Genes: WP_015919229.1

Genes: WP_038066434.1, WP_038066873.1, WP_015919229.1, WP_015918735.1

Subsystem: Pyrimidine metabolism